Phospholipid biosynthesis in Geosporobacter ferrireducens IRF9

Genome GCF_001750685.1 (Clostridia); 6 of 8 orthologous groups present.

- PlsC, 1-acyl-sn-glycerol-3-phosphate acyltransferase (COG0204; EC 2.3.1.51): Gferi_RS00025 (WP_069973658.1, 197 aa), Gferi_RS04815 (WP_069974500.1, 233 aa), Gferi_RS13550 (WP_069977323.1, 240 aa)
  a 1-acyl-sn-glycero-3-phosphate + an acyl-CoA = a 1,2-diacyl-sn-glycero-3-phosphate + CoA
- CdsA, CDP-diglyceride synthetase (COG0575; EC 2.7.7.41): Gferi_RS00770 (WP_069973797.1, 264 aa)
  a 1,2-diacyl-sn-glycero-3-phosphate + CTP + H(+) = a CDP-1,2-diacyl-sn-glycerol + diphosphate
- Cls, Phosphatidylserine/phosphatidylglycerophosphate/cardiolipin synthase (COG1502; EC 2.7.8.8): Gferi_RS02505 (WP_069974139.1, 459 aa), Gferi_RS12130 (WP_083273523.1, 484 aa), Gferi_RS16525 (WP_236932613.1, 538 aa)
  a CDP-1,2-diacyl-sn-glycerol + L-serine = a 1,2-diacyl-sn-glycero-3-phospho-L-serine + CMP + H(+)
- Psd, Phosphatidylserine decarboxylase (COG0688; EC 4.1.1.65): Gferi_RS20355 (WP_069979773.1, 299 aa), Gferi_RS24025 (WP_069980651.1, 213 aa)
  a 1,2-diacyl-sn-glycero-3-phospho-L-serine + H(+) = a 1,2-diacyl-sn-glycero-3-phosphoethanolamine + CO2
- PgsA, Phosphatidylglycerophosphate synthase (COG0558; EC 2.7.8.5): Gferi_RS00640 (WP_069973773.1, 178 aa), Gferi_RS03535 (WP_069974303.1, 187 aa), Gferi_RS04350 (WP_069974417.1, 176 aa)
  a CDP-1,2-diacyl-sn-glycerol + sn-glycerol 3-phosphate = a 1,2-diacyl-sn-glycero-3-phospho-(1'-sn-glycero-3'-phosphate) + CMP + H(+)
- PgpB, Membrane-associated phospholipid phosphatase (COG0671; EC 3.1.3.27): Gferi_RS02515 (WP_156782313.1, 293 aa), Gferi_RS02675 (WP_069974171.1, 184 aa), Gferi_RS22920 (WP_236932772.1, 167 aa)
  a 1,2-diacyl-sn-glycero-3-phospho-(1'-sn-glycero-3'-phosphate) + H2O = a 1,2-diacyl-sn-glycero-3-phospho-(1'-sn-glycerol) + phosphate
Not found in this genome: PlsB (COG2937), PgpA (COG1267)
